D-alanine biosynthesis in Spinactinospora alkalitolerans

Class: Amino-acid biosynthesis. Proteins placed by automatic annotation (unreviewed entries).

Sub-pathway: D-alanine from L-alanine
Step 1 of 1: alanine racemase (EC 5.1.1.1). Genes: HDA32_004927 (A0A852U2I3)
  L-alanine = D-alanine [RHEA:20249]
